KBase model GCF_000306725.1: Nicotinate and nicotinamide metabolism
Organism: Methanolobus psychrophilus R15
9 reactions and 8 genes.
The model file names no subsystems; reactions are grouped by the subsystem or pathway that their identifiers have in BiGG, VMH, KEGG or MetaCyc, so a group may be only a fragment of its pathway.

1. L-aspartate:NAD+ oxidoreductase (deaminating), EC 1.4.1.21
   NAD + L-Aspartate → NADH + 2 H+ + Iminoaspartate  (cytosol)
   Genes: MPSY_RS05990

2. glycerone phosphate:iminosuccinate alkyltransferase (cyclizing), EC 2.5.1.72
   Glycerone-phosphate + Iminoaspartate → 2 H2O + Phosphate + Quinolinate  (cytosol)
   Genes: MPSY_RS04690 and MPSY_RS05995

3. Nicotinate-nucleotide:pyrophosphate phosphoribosyltransferase (carboxylating), EC 2.4.2.19
   H+ + PRPP + Quinolinate → CO2 + PPi + Nicotinate ribonucleotide  (cytosol)
   Genes: MPSY_RS05985

4. Nicotinate D-ribonucleotide:diphosphate phosphoribosyltransferase, EC 2.4.2.11
   PPi + Nicotinate ribonucleotide ⇌ PRPP + Niacin  (cytosol)
   Genes: MPSY_RS14195

5. ATP:nicotinamide-nucleotide adenylyltransferase, EC 2.7.7.1, 2.7.7.18
   ATP + Nicotinate ribonucleotide → PPi + Deamido-NAD  (cytosol)

6. deamido-NAD+:ammonia ligase (AMP-forming), EC 6.3.1.5, 6.3.5.1
   ATP + NH3 + Deamido-NAD → NAD + PPi + AMP + 2 H+  (cytosol)
   Genes: MPSY_RS08525

7. ATP:nicotinamide-nucleotide adenylyltransferase, EC 2.7.7.1, 2.7.7.18
   ATP + Nicotinamide ribonucleotide ⇌ NAD + PPi  (cytosol)
   Genes: MPSY_RS09520

8. L-aspartate:NADP+ oxidoreductase (deaminating), EC 1.4.1.21
   NADP + L-Aspartate → NADPH + 2 H+ + Iminoaspartate  (cytosol)
   Genes: MPSY_RS05990

9. ATP:NAD+ 2'-phosphotransferase, EC 2.7.1.23
   ATP + NAD ⇌ NADP + ADP + H+  (cytosol)
   Genes: MPSY_RS13555

Genes: MPSY_RS04690, MPSY_RS05995, MPSY_RS05990, MPSY_RS05985, MPSY_RS09520, MPSY_RS14195, MPSY_RS13555, MPSY_RS08525